MapMan bin: RNA biosynthesis > transcriptional regulation > NF-Y transcription factor complex > component NF-YA
Species: Quercus lobata
Database: MapMan bin assignment (PLAZA 5.0)
Identifier: 15.5.49.1
Parent bin: RNA biosynthesis > transcriptional regulation > NF-Y transcription factor complex

Genes assigned to this bin (9):
- LOC115987293 (nuclear transcription factor Y subunit A-1-like)
- LOC115992177 (nuclear transcription factor Y subunit A-3-like)
- LOC115975412 (nuclear transcription factor Y subunit A-1)
- QL02p061202
- QL02p061234
- LOC115976043 (nuclear transcription factor Y subunit A-3-like)
- LOC115951325 (nuclear transcription factor Y subunit A-10-like)
- QL02p061207
- QL05p061832
